Organism: Daucus carota
Source: MapMan bin assignment (PLAZA 5.0)

Genes assigned to this bin (1):
- DCAR_011721

MapMan bin: Cell wall organisation > cutin and suberin > cuticular lipid formation > monoacylglyceryl ester monomer biosynthesis > suberin sn-glycerol-3-phosphate acyltransferase
Identifier: 21.9.1.5.2
Parent bin: Cell wall organisation > cutin and suberin > cuticular lipid formation > monoacylglyceryl ester monomer biosynthesis
